# Propanoate metabolism - Thermosulfurimonas marina
KEGG pathway tmai00640
Organism: Thermosulfurimonas marina (Prokaryotes > Bacteria > Thermodesulfobacteriota > Thermosulfurimonas)
Projected from a reference pathway through KEGG orthologs, so not all of it need apply to this organism.
Class: Metabolism > Carbohydrate metabolism

Reactions
  Propanoyl-CoA <=> Propionyladenylate. Propionyladenylate + CoA <=> AMP + Propanoyl-CoA (R00926, EC 6.2.1.1). Catalysed by acetyl-CoA synthetase: acs (FVE67_03640).
  Propionyladenylate <=> Propanoate. ATP + Propanoate <=> Diphosphate + Propionyladenylate (R01354, EC 6.2.1.1). Catalysed by acetyl-CoA synthetase: acs.
  Propanoate <=> Propanoyl-CoA. ATP + Propanoate + CoA <=> ADP + Orthophosphate + Propanoyl-CoA (R00920, EC 6.2.1.13). Catalysed by acetate---CoA ligase (ADP-forming): FVE67_00030.
  Propanoyl-CoA => 2-Oxobutanoate. 2 Oxidized ferredoxin + 2-Oxobutanoate + CoA <=> 2 Reduced ferredoxin + Propanoyl-CoA + CO2 + 2 H+ (R01199, EC 1.2.7.1). Catalysed by pyruvate ferredoxin oxidoreductase alpha subunit: porA (FVE67_02160); pyruvate ferredoxin oxidoreductase beta subunit: FVE67_02155; pyruvate ferredoxin oxidoreductase delta subunit: FVE67_02165; pyruvate ferredoxin oxidoreductase gamma subunit: FVE67_02170.
  Acetyl-CoA => Malonyl-CoA. ATP + Acetyl-CoA + HCO3- <=> ADP + Orthophosphate + Malonyl-CoA (R00742, EC 6.4.1.2). Catalysed by acetyl-CoA carboxylase, biotin carboxylase subunit: FVE67_01245; acetyl-CoA carboxylase carboxyl transferase subunit alpha: FVE67_01060.

Compounds on the reference map, across all species
Acetyl-CoA; Succinate; Thiamin diphosphate; Malonyl-CoA; Succinyl-CoA; beta-Alanine; Propanoyl-CoA; 2-Oxobutanoate; Glycerone phosphate; Propanoate; (S)-Lactate; 3-Oxopropanoate; (S)-Lactaldehyde; Propanal; Acrylic acid; Methylglyoxal; Propane-1,2-diol; (S)-Methylmalonyl-CoA; Propynoate; Lactoyl-CoA; Propenoyl-CoA; 3-Hydroxypropanoate; (R)-Methylmalonyl-CoA; Methylmalonate; 2-Methylcitrate; beta-Alanyl-CoA; Propanoyl phosphate; (Z)-But-2-ene-1,2,3-tricarboxylate; (2S,3R)-3-Hydroxybutane-1,2,3-tricarboxylate; Hydroxyacetone; 3-Hydroxypropionyl-CoA; Propane-1-ol; Propionyladenylate; 2-Hydroxybutanoic acid; 3-Oxopropionyl-CoA; (S)-Methylmalonate semialdehyde; Enzyme N6-(lipoyl)lysine; Enzyme N6-(dihydrolipoyl)lysine; 2-(alpha-Hydroxypropyl)thiamine diphosphate; Enzyme N6-(S-propyldihydrolipoyl)lysine; 2-Methyl-trans-aconitate

Related pathways
  Glycolysis / Gluconeogenesis; Citrate cycle (TCA cycle); Glycine, serine and threonine metabolism; Cysteine and methionine metabolism; Valine, leucine and isoleucine degradation; beta-Alanine metabolism; Pyruvate metabolism; C5-Branched dibasic acid metabolism; Pantothenate and CoA biosynthesis
